MapMan bin: Amino acid metabolism > biosynthesis > aspartate family > aspartate-derived amino acids > lysine
Species: Zostera marina
Database: MapMan bin assignment (PLAZA 5.0)
Identifier: 4.1.2.2.3
Parent bin: Amino acid metabolism > biosynthesis > aspartate family > aspartate-derived amino acids
Child terms with annotated genes: Amino acid metabolism > biosynthesis > aspartate family > aspartate-derived amino acids > lysine > hydroxy-tetrahydrodihydrodipicolinate synthase (1); Amino acid metabolism > biosynthesis > aspartate family > aspartate-derived amino acids > lysine > hydroxy-tetrahydrodihydrodipicolinate reductase (2); Amino acid metabolism > biosynthesis > aspartate family > aspartate-derived amino acids > lysine > LL-diaminopimelate aminotransferase (1); Amino acid metabolism > biosynthesis > aspartate family > aspartate-derived amino acids > lysine > diaminopimelate epimerase (3); Amino acid metabolism > biosynthesis > aspartate family > aspartate-derived amino acids > lysine > diaminopimelate decarboxylase (1)

Amino acid metabolism > biosynthesis > aspartate family > aspartate-derived amino acids > lysine > hydroxy-tetrahydrodihydrodipicolinate synthase (1):
- Zosma04g16710

Amino acid metabolism > biosynthesis > aspartate family > aspartate-derived amino acids > lysine > hydroxy-tetrahydrodihydrodipicolinate reductase (2):
- Zosma03g30110
- Zosma03g02490

Amino acid metabolism > biosynthesis > aspartate family > aspartate-derived amino acids > lysine > LL-diaminopimelate aminotransferase (1):
- Zosma05g05350

Amino acid metabolism > biosynthesis > aspartate family > aspartate-derived amino acids > lysine > diaminopimelate epimerase (3):
- Zosma04g15030
- Zosma04g15090
- Zosma07g03380

Amino acid metabolism > biosynthesis > aspartate family > aspartate-derived amino acids > lysine > diaminopimelate decarboxylase (1):
- Zosma02g10190
